# Pou3f2
Organism: Mus musculus (translated from human by orthology)
Identifier: P31360
Protein name: POU domain, class 3, transcription factor 2

Regulation collected from pathway and interaction resources:
Mapk14 (Mitogen-activated protein kinase 14) acts on Pou3f2 [PhosphoSite; PMID 30804224]
Pou3f2 (POU domain, class 3, transcription factor 2) activates Pou3f2 [HPRD, Lit-BM-17, SIGNOR; PMID 11029584]
Prkaca (cAMP-dependent protein kinase catalytic subunit alpha) acts on Pou3f2 [PhosphoSite, iPTMnet; PMID 17543985]
Sox9 (Transcription factor SOX-9) represses transcription of Pou3f2 [TRRUST, DoRothEA confidence D; PMID 15896776]
Phosphorylation at Ser91 by Mapk14 [PhosphoSite]
Phosphorylation at Ser96 by Mapk14 [PhosphoSite]
Phosphorylation at Thr361 by Prkaca [PhosphoSite]
Phosphorylation at Ser362 by Prkaca [PhosphoSite]
Phosphorylation at Thr442 by Mapk14 [PhosphoSite]
Binding partners, no direction known: Ep300 [HPRD, IntAct, Lit-BM-17; PMID 11029584]; Gtf2b [HPRD, SPIKE; PMID 11029584]; Pax3 [Lit-BM-17, SPIKE; PMID 11029584]; Pqbp1 [HPRD, Lit-BM-17, MPPI, SPIKE; PMID 10332029, 16713569]; Sox10 [HPRD, Lit-BM-17; PMID 11029584]; Tbp [HPRD, Lit-BM-17, SPIKE; PMID 11029584]